Organism: Arabidopsis thaliana
Source: MapMan bin assignment (PLAZA 5.0)

5'-end capping (7):
- AT3G52210 (S-adenosyl-L-methionine-dependent methyltransferases superfamily protein)
- AT5G01290 (mRNA capping enzyme family protein)
- AT5G28210 (mRNA capping enzyme family protein)
- AT3G20650 (mRNA capping enzyme family protein)
- AT3G09100 (mRNA capping enzyme family protein)
- ABH1 (ARM repeat superfamily protein)
- CBP20 (CAP-binding protein 20)

Messenger ribonucleoparticle (mRNP) export (28):
- UAP56a (DEAD/DEAH box RNA helicase family protein)
- THO7 (Tho complex subunit 7/Mft1p)
- SAC3B (SAC3/GANP/Nin1/mts3/eIF-3 p25 family)
- GLE1 (nucleoporin GLE1-like protein)
- MOS11 (Protein MODIFIER OF SNC1 11)
- SDE5 (silencing defective 5)
- AT5G59950 (RNA-binding (RRM/RBD/RNP motifs) family protein)
- SAC3C (SAC3/GANP/Nin1/mts3/eIF-3 p25 family)
- AT1G66260 (RNA-binding (RRM/RBD/RNP motifs) family protein)
- TEX1 (Transducin/WD40 repeat-like superfamily protein)
- CEN2
- AT5G02530 (RNA-binding (RRM/RBD/RNP motifs) family protein)
- DWA1 (DWD (DDB1-binding WD40 protein) hypersensitive to ABA 1)
- UAP56b (DEAD/DEAH box RNA helicase family protein)
- THO5 (THO complex, subunit 5)
- LOS4 (P-loop containing nucleoside triphosphate hydrolases superfamily protein)
- THO2 (THO2)
- AT2G02160 (CCCH-type zinc finger family protein)
- THO1 (nuclear matrix protein-like protein)
- DSS1(V) (DSS1 homolog on chromosome V)
- LNO1 (Nuclear pore complex protein)
- ALY4 (ALWAYS EARLY 4)
- AT5G58720 (smr (Small MutS Related) domain-containing protein)
- AT4G10970 (ribosome maturation factor)
- AT4G23910 (uncharacterized protein)
- DSS1(I) (deletion of SUV3 suppressor 1(I))
- SAC3A (SAC3/GANP/Nin1/mts3/eIF-3 p25 family)
- EER5 (proteasome family protein)

Organelle machinery (168):
WTF9 CP33 RIP1 AT3G61360 AT3G22690 RUG3 AT5G42310 MEF7 emb1138 AT5G46920 MEF8S CFM3A MORF1 AT1G66345 ECB2 AT3G16010 AT1G09900 GR-RBP3 MEF1 PPR596 CFM2 AT3G02330 AT1G72530 AT2G35030 LPA66
AT2G35410 AT4G37380 AT1G55040 OTP51 OTP87 AT5G54580 AHG11 AT5G06540 AT5G46580 CRR22 REME1 AT4G21300 AT3G27550 AT4G38010 AT1G12850 CRR2 PDE247 AT1G74350 AT1G51310 AT5G54890 RARE1 MORF9 AT5G19830 AT5G10910 SLO1
DOT4 OTP43 AT5G08305 MEF29 MEF20 AT2G25870 AT1G17630 AT3G25060 AT5G53080 AT3G42630 AT4G31010 AT5G16140 RIF10 EMB3103 MORF3 TADA AT3G09040 AT4G14170 GRP4 AT2G34370 CAF2 BSM AT5G66520 EMB2279 MEF3
OTP81 AT1G06270 OTP70 VAR3 CRS1 AT1G70200 AT5G64320 WTF1 ATCG00040 nMAT1 PMH1 RBP31 CRR4 AT1G70650 GR-RBP2 AT4G37510 AT4G18520 CFM3B AT5G04050 AT3G20930 AT5G14580 AT3G15590 AT1G15480 OTP84 AT1G29710
SVR7 EMB25 MORF4 HCF107 AT3G11460 MEF21 AT3G18020 MEF8 AT2G44020 AT2G15690 AT3G13740 CAF1 MEF14 MEF18 PDE338 AT5G64710 OTP82 emb2746 PGN DG1 OTP86 PMH2 AT3G13880 AT1G55140 SLO2
AT3G03580 MEF19 AT1G78010 CP31B AT3G22150 EMB2261 EMB2730 MATR AT2G37220 AT4G14050 AT5G02860 AT1G64310 AT3G14330 RNEE/G OTP85 CP29 AT3G46870 AT5G09840 MEF9 MORF6 AT1G48570 AT3G15140 AT1G32580 AT4G01400 ABO5
GR-RBP5 AT4G15720 LOI1 AT3G49740 CRB AT4G32430 CRR21 AT5G38290 AT1G19720 CSP41A AT2G18940 MEF22 CRR28 AT1G06710 HCF152 AT3G59040 AT1G25360 AT1G18440

Pre-mRNA splicing (169):
LSM1A, AT4G02840, MOS4, AT5G64270, PRP40C, U1A, PRP39, smB, AT3G62840, AT2G47250, LIS, SCL30, RSZ22a, AT4G25020, AT2G43370, U2AF35B, AT2G43770, SAP130b, SMU1, AT1G26370, SMP2, RRC1, AT5G10800, UAP56b, EMB3011,
AT3G18790, DRT111, AT5G27300, U2A', PRP39-2, AT5G51300, AT4G22285, AT1G28060, AT4G30330, AT1G10580, ATU2AF35A, AT5G61140, MAC5A, AT4G21660, AT3G09620, AT4G22410, LSM2, SR34, emb1507, PRP40A, MEE29, AT1G60200, AT1G09230, RS2Z32, AT4G12600,
U2B'', SR30, SMU2, AT3G55930, AT3G25840, AT2G18740, RSZ21, RS41, AT4G22380, AT2G32600, MEE5, AT3G05760, DBR1, PRP40B, RS2Z33, LSM3B, AT2G42270, PTB1, ILP1, AT5G57370, RS31a, AT1G20580, AT4G16680, SAP130a, SmD3,
AT5G41770, AT2G42330, SNRNP-G, LSM1B, AT1G54380, AT2G14870, AT5G25230, AT5G12190, AT3G23325, RS31, AT2G33730, AT3G16650, AT5G17440, AT5G08180, AT2G16860, RS40, AT1G13350, AT5G26749, AT1G20920, AT5G09210, AT3G53640, CDC5, STIPL1, AT1G14650, emb1644,
AT3G07860, MAC3B, AT2G46200, AT4G21110, AT3G62310, AT2G27790, SR34b, YLS8, MAC3A, AT1G06960, ATO, SMP1, EMB2765, AT1G07170, RSZ22, AT5G22080, SKIP, emb2444, AT2G05720, MOS2, ATU2AF65A, emb1220, AT1G10320, SR34a, RH20,
LSM6B, AT2G47640, UAP56a, PRL1, AT4G38780, SCL28, UNE6, AT4G22350, AT2G30000, SKB1, ESP3, U1-70K, PTB2, LSM6A, AT5G51410, AT3G11500, AT4G03120, SCL30A, AT5G20160, AT1G60900, AT5G28740, EMB2770, AT3G04160, AT2G02570, AT4G14342,
MAC5B, LSM8, LSM3A, EMB2816, AT5G44500, AT3G45950, AT1G14640, U11/U12-31K, AT1G21320, AT5G45990, RUXF, MAC5C, AT3G13210, AT1G31870, AT3G07590, SUS2, AT5G63120, AT3G51110, SAD1

3'-end (37):
- AT1G13190 (RNA-binding (RRM/RBD/RNP motifs) family protein)
- AT1G27595 (symplekin)
- AT1G66500 (Pre-mRNA cleavage complex II)
- AT1G73820 (Ssu72-like family protein)
- AT2G36480 (pre-mRNA cleavage complex 2 Pcf11-like protein)
- AT3G07530 (integrator complex subunit)
- AT4G17410 (DWNN domain, a CCHC-type zinc finger)
- AT4G25550 (Cleavage/polyadenylation specificity factor, 25kDa subunit)
- AT5G10350 (RNA-binding (RRM/RBD/RNP motifs) family protein)
- AT5G43620 (Pre-mRNA cleavage complex II)
- AT5G47430 (DWNN domain, a CCHC-type zinc finger)
- AT5G55670 (RNA-binding (RRM/RBD/RNP motifs) family protein)
- AT5G60940 (Transducin/WD40 repeat-like superfamily protein)
- AT5G65260 (RNA-binding (RRM/RBD/RNP motifs) family protein)
- CFIM-25 (homolog of CFIM-25)
- CLPS3 (CLP-similar protein 3)
- CLPS5 (CLP1-similar protein 5)
- CPSF100 (cleavage and polyadenylation specificity factor 100)
- CPSF160 (cleavage and polyadenylation specificity factor 160)
- CPSF30 (cleavage and polyadenylation specificity factor 30)
- CPSF73-I (cleavage and polyadenylation specificity factor 73-I)
- CPSF73-II (cleavage and polyadenylation specificity factor 73 kDa subunit-II)
- CSTF64 (cleavage stimulating factor 64)
- CSTF77 (Tetratricopeptide repeat (TPR)-like superfamily protein)
- EMB1895 (ARM repeat superfamily protein)
- emb2739 (embryo defective 2739)
- ESP1 (hydroxyproline-rich glycoprotein family protein)
- ESP4 (HEAT repeat-containing protein)
- FIP1[V] (FIP1[V]-like protein)
- FY (Transducin/WD40 repeat-like superfamily protein)
- nPAP (nuclear poly(a) polymerase)
- PABN1 (polyadenylate-binding protein 1)
- PAPS1 (poly(A) polymerase 1)
- PAPS2 (poly(A) polymerase 2)
- PAPS3 (poly(A) polymerase 3)
- PCFS4 (PCF11P-similar protein 4)
- SIEL (ARM repeat superfamily protein)

Surveillance (57):
AT3G22270 VIP2 AT1G60080 AT3G58580 XRN2 VCR AT2G32415 AT5G35910 EMB2763 CAF1b AT3G58560 AT3G46960 AT5G10630 AT2G45810 AT1G67210 AHG2 AT5G53770 RRP45a RRP41L AT3G45630 AT1G76630 AT5G38600 AT5G18230 AT3G07750 RRP4
AT2G25355 AT1G54440 RRP41 AT4G14990 AT2G28540 AT1G79090 XRN3 RH8 AT3G46210 DCP1 MTR4 AT3G61240 AT4G10110 CER7 CAF1a DCP5 VIP3 VCS AT4G17620 RST1 AT5G38890 AT1G07705 HEN2 AT1G77680 AT5G44150
AT4G32175 AT1G02080 LARP1a AT5G60170 XRN4 AT1G21580 DCP2

Modification (96):
AT1G01760, AT1G08120, AT1G09800, AT1G10490, AT1G14210, AT1G14220, AT1G20370, AT1G20410, AT1G22270, AT1G34150, AT1G36310, AT1G48980, AT1G56345, AT1G72090, AT1G76050, AT1G76120, AT1G76170, AT1G78190, AT1G78910, AT2G17970, AT2G22400, AT2G26200, AT2G28450, AT2G30320, AT2G31580,
AT2G32320, AT2G45695, AT2G45730, AT2G48080, AT3G01920, AT3G02320, AT3G04820, AT3G06950, AT3G19440, AT3G21300, AT3G49640, AT3G52260, AT3G55160, AT3G56120, AT3G57940, AT3G61113, AT3G63510, AT4G01860, AT4G01880, AT4G02940, AT4G04880, AT4G17610, AT4G22720, AT4G27340, AT4G28020,
AT4G34412, AT4G35910, AT4G36090, AT4G38890, AT4G40000, AT5G01160, AT5G01230, AT5G12410, AT5G14460, AT5G14600, AT5G15810, AT5G24840, AT5G26110, AT5G35400, AT5G47970, AT5G51140, AT5G53045, AT5G67220, CNX5, ECT1, ECT10, ECT11, ECT2, ECT3, ECT4,
ECT5, ECT6, ECT7, ECT8, ECT9, EMB1691, EMB2016, emb2191, EMB2820, FIP37, GCP1, MST1, MTA, RDH2, RNS1, RNS2, RNS3, ROL5, TRM10, TRM11, TRM82

Ribonuclease activities (17):
AT1G20220, AT1G76010, AT3G07030, AT4G01790, AT5G41270, AT5G60430, CPZ, EMB1687, GAF1, POP1, POP4, PRORP1, PRORP2, PRORP3, TRZ1, TRZ3, TRZ4

Chaperone activities (8):
- ATRZ-1A (RNA-binding (RRM/RBD/RNP motifs) family protein with retrovirus zinc finger-like domain-containing protein)
- AtRZ-1c (RNA-binding (RRM/RBD/RNP motifs) family protein with retrovirus zinc finger-like domain-containing protein)
- CSDP1 (cold shock domain protein 1)
- CSP3 (cold shock domain protein 3)
- GRP2 (glycine rich protein 2)
- GRP2B (glycine-rich protein 2B)
- La1 (La protein 1)
- La2 (RNA recognition motif (RRM)-containing protein)

MRNA sequestration (33):
- AT1G13730 (Nuclear transport factor 2 (NTF2) family protein with RNA binding (RRM-RBD-RNP motifs) domain-containing protein)
- AT1G69250 (Nuclear transport factor 2 (NTF2) family protein with RNA binding (RRM-RBD-RNP motifs) domain-containing protein)
- AT2G03640 (Nuclear transport factor 2 (NTF2) family protein with RNA binding (RRM-RBD-RNP motifs) domain-containing protein)
- AT3G07250 (RNA-binding (RRM-RBD-RNP motif) domain nuclear transport factor 2 family protein)
- AT3G14100 (RNA-binding (RRM/RBD/RNP motifs) family protein)
- AT3G25150 (Nuclear transport factor 2 (NTF2) family protein with RNA binding (RRM-RBD-RNP motifs) domain-containing protein)
- AT3G55540 (nuclear transport factor 2 (NTF2) family protein)
- AT5G12850 (CCCH-type zinc finger protein with ARM repeat domain-containing protein)
- AT5G19350 (RNA-binding (RRM/RBD/RNP motifs) family protein)
- AT5G43960 (Nuclear transport factor 2 (NTF2) family protein with RNA binding (RRM-RBD-RNP motifs) domain-containing protein)
- AT5G44260 (Zinc finger C-x8-C-x5-C-x3-H type family protein)
- AT5G48650 (Nuclear transport factor 2 (NTF2) family protein with RNA binding (RRM-RBD-RNP motifs) domain-containing protein)
- AT5G58620 (zinc finger (CCCH-type) family protein)
- AT5G60980 (Nuclear transport factor 2 (NTF2) family protein with RNA binding (RRM-RBD-RNP motifs) domain-containing protein)
- ATCTH (Zinc finger C-x8-C-x5-C-x3-H type family protein)
- ATRBP45C (RNA-binding (RRM/RBD/RNP motifs) family protein)
- CZF1 (zinc finger (CCCH-type) family protein)
- OXS2 (CCCH-type zinc finger protein with ARM repeat domain-containing protein)
- OZF1 (CCCH-type zinc finger family protein)
- OZF2 (Zinc finger C-x8-C-x5-C-x3-H type family protein)
- PEI1 (Zinc finger C-x8-C-x5-C-x3-H type family protein)
- RBP45A (RNA-binding protein 45A)
- RBP45B (RNA-binding (RRM/RBD/RNP motifs) family protein)
- RBP47A (RNA-binding protein 47A)
- RBP47B (RNA-binding protein 47B)
- RBP47C (RNA-binding protein 47C)
- RBP47C' (RNA-binding protein 47C')
- SOM (Zinc finger C-x8-C-x5-C-x3-H type family protein)
- SZF1 (salt-inducible zinc finger 1)
- Tudor1 (TUDOR-SN protein 1)
- Tudor2 (TUDOR-SN protein 2)
- UBP1A (oligouridylate-binding protein 1A)
- UBP1B (oligouridylate binding protein 1B)

MRNA silencing (26):
AGO1, AGO10, AT2G45620, AT3G21290, AT3G50090, AT4G00420, AT4G20920, chr31, CHR40, DCL1, DCL4, DDL, DRB4, HEN1, HESO1, HST, HYL1, RDR6, RPL24A, SDN1, SDN2, SDN3, SE, SQN, STV1,
TGH

MapMan bin: RNA processing
Identifier: 16
Child terms with annotated genes: RNA processing > RNA 5'-end capping (7); RNA processing > messenger ribonucleoparticle (mRNP) export (28); RNA processing > organelle machinery (168); RNA processing > pre-mRNA splicing (169); RNA processing > RNA 3'-end processing (37); RNA processing > RNA surveillance (57); RNA processing > RNA modification (96); RNA processing > ribonuclease activities (17); RNA processing > RNA chaperone activities (8); RNA processing > mRNA sequestration (33); RNA processing > mRNA silencing (26)
